XMP biosynthesis via de novo pathway in Pseudomonas poae

Class: Purine metabolism. Proteins placed by automatic annotation (unreviewed entries).

Sub-pathway: XMP from IMP
Step 1 of 1: IMP dehydrogenase (EC 1.1.1.205). Genes: guaB (CQZ99_02935, A0A2S9EXP6)
  IMP + NAD(+) + H2O = XMP + NADH + H(+) [RHEA:11708]
